Pathway: ABC transporters - Vagococcus fluvialis
KEGG pathway vfv02010
Organism: Vagococcus fluvialis (Prokaryotes > Bacteria > Bacilli > Vagococcus)
Projected from a reference pathway through KEGG orthologs, so not all of it need apply to this organism.
Class: Environmental Information Processing > Membrane transport

[Interactions and regulation (reference wiring, genes placed by orthology)]
  Orthophosphate is linked to the complex of pstB + pstA + pstC + K5K99_12045 [pstS]/K5K99_13010 [pstS] (relation type not given).
  Orthophosphoric monoester is linked to the complex of phnC + phnE + K5K99_06460 [phnD]/K5K99_09150 [phnD] (relation type not given).
  Teichoic acid is linked to the complex of K5K99_13440 [tagH] + K5K99_13425 [tagG] (relation type not given).
  Taurine is linked to the complex of K5K99_08115 [tauC] + K5K99_08120 [tauA] (relation type not given).
  Alkanesulfonate is linked to K5K99_08125 [ssuB] (relation type not given).
  L-Aspartate/L-Glutamate/L-Glutamine is linked to the complex of K5K99_06850 [peb1A] + K5K99_06855 [peb1B]/K5K99_06860 [peb1B] + K5K99_06845 [peb1C] (relation type not given).
  Spermidine/Putrescine is linked to the complex of K5K99_03765 [potA] + K5K99_03760 [potB] + K5K99_03755 [potC] + K5K99_01900 [potD]/K5K99_03750 [potD] (relation type not given).
  Bacitracin is linked to the complex of K5K99_04955 [bceA] + K5K99_04960 [bceB] (relation type not given).
  L-Arginine/L-Lysine/L-Histidine is linked to the complex of K5K99_04280 [artP] + K5K99_12905 [artQ]/K5K99_04270 [artQ] + K5K99_04275 [artR]/K5K99_12910 [artR] (relation type not given).
  Maltose/Maltodextrin is linked to ugpC (relation type not given).
  Betaine/Choline/L-Proline is linked to the complex of K5K99_04200 [proV] + K5K99_04205 [proW] (relation type not given).
  Betaine/Choline/L-Proline is linked to the complex of K5K99_13910 [opuA] + K5K99_13895 [opuBD]/K5K99_13905 [opuBD] + K5K99_13900 [opuC] (relation type not given).
  Galactose oligosaccharide/Cyclomaltodextrin/Maltodextrin is linked to the complex of ugpC + K5K99_08430 [ganQ] + K5K99_08425 [ganP] + K5K99_08420 [cycB] (relation type not given).
  L-Lysine is linked to the complex of K5K99_02805 [lysY] + K5K99_02810 [lysX1] (relation type not given).
  L-Valine/L-Leucine/L-Isoleucine is linked to the complex of K5K99_12155 [livF] + K5K99_12160 [livG] + K5K99_12165 [livM] + K5K99_12170 [livH] + K5K99_12175 [livK] (relation type not given).
  Melibiose/Raffinose/Isomaltotriose is linked to the complex of ugpC + K5K99_06250 [msmG]/K5K99_07300 [msmG] + K5K99_06255 [msmF]/K5K99_07295 [msmF] + K5K99_07290 [msmE] (relation type not given).
  Lactose/L-Arabinose is linked to the complex of K5K99_06720 [lacF] + K5K99_06715 [lacE] (relation type not given).
  Mannitol/D-Sorbitol is linked to ugpC (relation type not given).
  D-Methionine is linked to the complex of K5K99_04905 [metN]/K5K99_06880 [metN]/K5K99_11670 [metN] + K5K99_04910 [metI]/K5K99_06885 [metI]/K5K99_11665 [metI] + K5K99_04915 [metQ]/K5K99_06890 [metQ]/K5K99_11660 [metQ] (relation type not given).
  Sucrose/Maltose/alpha,alpha-Trehalose is linked to ugpC (relation type not given).
  Aldotetraouronic acid is linked to the complex of K5K99_08155 [lplC] + K5K99_08150 [lplB] + K5K99_08160 [lplA] (relation type not given).
  Oligopeptide is linked to the complex of K5K99_07900 [oppF]/K5K99_12785 [oppF] + K5K99_12790 [oppD] + K5K99_12795 [oppC] + K5K99_12800 [oppB] + K5K99_01435 [oppA] group (K5K99_01435 [oppA], K5K99_04160 [oppA], K5K99_04395 [oppA], K5K99_05865 [oppA], K5K99_10360 [oppA], K5K99_12810 [oppA], K5K99_12860 [oppA], K5K99_12865 [oppA], K5K99_12870 [oppA]) (relation type not given).
  Cellobiose is linked to ugpC (relation type not given).
  alpha-1,5-L-Arabinobiose/alpha-1,5-L-Arabinotriose/alpha-1,5-L-Arabinotetraose is linked to ugpC (relation type not given).
  Chitobiose is linked to ugpC (relation type not given).
  Manganese is linked to the complex of K5K99_07175 [mntA] + K5K99_07180 [mntB] + K5K99_07185 [mntC] (relation type not given).
  D-Glucose/D-Mannose is linked to ugpC (relation type not given).
  Adenosine/Inosine/Uridine is linked to the complex of K5K99_02665 [bmpA] + K5K99_02680 [nupC] + K5K99_02670 [nupA] + K5K99_02675 [nupB] (relation type not given).
  Zinc cation is linked to the complex of K5K99_03740 [znuC] + K5K99_03735 [znuB] + K5K99_00195 [znuA]/K5K99_10685 [znuA] (relation type not given).
  Biotin is linked to K5K99_06870 [bioY] (relation type not given).
  Biotin is linked to the complex of K5K99_02040 [ecfT]/K5K99_06410 [ecfT]/K5K99_11175 [ecfT] + K5K99_02050 [ecfA1] + K5K99_06870 [bioY] + K5K99_02045 [ecfA2] (relation type not given).
  sn-Glycerol 3-phosphate is linked to the complex of K5K99_02895 [ugpC] + K5K99_02890 [ugpE] + K5K99_02885 [ugpA] + K5K99_02880 [ugpB] (relation type not given).

[Genes]
  K5K99_08120: ABC transporter substrate-binding protein [K15551]
  K5K99_08115: ABC transporter permease [K15552]
  K5K99_08125: ABC transporter ATP-binding protein [K15555; EC 7.6.2.14]
  K5K99_01900: ABC transporter substrate-binding protein [K11069]
  K5K99_03750: ABC transporter substrate-binding protein [K11069]
  K5K99_03755: ABC transporter permease [K11070]
  K5K99_03760: ABC transporter permease [K11071]
  K5K99_03765: ABC transporter ATP-binding protein [K11072; EC 7.6.2.11]
  K5K99_04205: ABC transporter permease/substrate binding protein [K02001]
  K5K99_04200: glycine betaine/L-proline ABC transporter ATP-binding protein [K02000; EC 7.6.2.9]
  K5K99_13900: osmoprotectant ABC transporter substrate-binding protein [K05845]
  K5K99_13895: ABC transporter permease [K05846]
  K5K99_13905: ABC transporter permease [K05846]
  K5K99_13910: betaine/proline/choline family ABC transporter ATP-binding protein [K05847; EC 7.6.2.9]
  ugpC (K5K99_00875): sn-glycerol-3-phosphate ABC transporter ATP-binding protein UgpC [K10112; EC 7.5.2.-]
  K5K99_08420: extracellular solute-binding protein [K15770]
  K5K99_08425: sugar ABC transporter permease [K15771]
  K5K99_08430: sugar ABC transporter permease [K15772]
  K5K99_07290: extracellular solute-binding protein [K10117]
  K5K99_06255: sugar ABC transporter permease [K10118]
  K5K99_07295: sugar ABC transporter permease [K10118]
  K5K99_06250: carbohydrate ABC transporter permease [K10119]
  K5K99_07300: carbohydrate ABC transporter permease [K10119]
  K5K99_06715: extracellular solute-binding protein [K10188]
  K5K99_06720: sugar ABC transporter permease [K10189]
  K5K99_08160: ABC transporter substrate-binding protein [K17318]
  K5K99_08150: sugar ABC transporter permease [K17319]
  K5K99_08155: carbohydrate ABC transporter permease [K17320]
  K5K99_02665: BMP family protein [K07335]
  K5K99_02675: ABC transporter permease [K23535]
  K5K99_02680: ABC transporter permease [K23536]
  K5K99_02670: ABC transporter ATP-binding protein [K23537]
  rbsD (K5K99_06610): D-ribose pyranase [K06726; EC 5.4.99.62]
  K5K99_02880: ABC transporter substrate-binding protein [K05813]
  K5K99_02885: sugar ABC transporter permease [K05814]
  K5K99_02890: carbohydrate ABC transporter permease [K05815]
  K5K99_02895: ABC transporter ATP-binding protein [K05816; EC 7.6.2.10]
  K5K99_12045: phosphate ABC transporter substrate-binding protein PstS family protein [K02040]
  K5K99_13010: phosphate ABC transporter substrate-binding protein PstS family protein [K02040]
  pstC (K5K99_12040): phosphate ABC transporter permease subunit PstC [K02037]
  pstA (K5K99_12035): phosphate ABC transporter permease PstA [K02038]
  pstB (K5K99_12025): phosphate ABC transporter ATP-binding protein PstB [K02036; EC 7.3.2.1]
  pstB (K5K99_12030): phosphate ABC transporter ATP-binding protein PstB [K02036; EC 7.3.2.1]
  K5K99_06460: phosphate/phosphite/phosphonate ABC transporter substrate-binding protein [K02044]
  K5K99_09150: PhnD/SsuA/transferrin family substrate-binding protein [K02044]
  phnE (K5K99_06470): phosphonate ABC transporter, permease protein PhnE [K02042]
  phnE (K5K99_06475): phosphonate ABC transporter, permease protein PhnE [K02042]
  phnE (K5K99_09160): phosphonate ABC transporter, permease protein PhnE [K02042]
  phnE (K5K99_09165): phosphonate ABC transporter, permease protein PhnE [K02042]
  phnC (K5K99_06465): phosphonate ABC transporter ATP-binding protein [K02041; EC 7.3.2.2]
  phnC (K5K99_09155): phosphonate ABC transporter ATP-binding protein [K02041; EC 7.3.2.2]
  K5K99_06850: transporter substrate-binding domain-containing protein [K10039]
  K5K99_06855: amino acid ABC transporter permease [K10040]
  K5K99_06860: amino acid ABC transporter permease [K10040]
  K5K99_06845: amino acid ABC transporter ATP-binding protein [K10041; EC 7.4.2.1]
  K5K99_04280: transporter substrate-binding domain-containing protein [K23059]
  K5K99_12905: ABC transporter substrate-binding protein/permease [K17077]
  K5K99_04270: amino acid ABC transporter permease [K17077]
  K5K99_04275: amino acid ABC transporter ATP-binding protein [K23060; EC 7.4.2.1]
  K5K99_12910: amino acid ABC transporter ATP-binding protein [K23060; EC 7.4.2.1]
  K5K99_02810: ABC transporter permease subunit [K17073]
  K5K99_02805: amino acid ABC transporter ATP-binding protein [K17076]
  K5K99_12175: ABC transporter substrate-binding protein [K01999]
  K5K99_12170: branched-chain amino acid ABC transporter permease [K01997]
  K5K99_12165: branched-chain amino acid ABC transporter permease [K01998]
  K5K99_12160: ABC transporter ATP-binding protein [K01995]
  K5K99_12155: ABC transporter ATP-binding protein [K01996]
  K5K99_04915: hypothetical protein [K02073]
  K5K99_06890: MetQ/NlpA family ABC transporter substrate-binding protein [K02073]
  K5K99_11660: methionine ABC transporter substrate-binding protein [K02073]
  K5K99_04910: ABC transporter permease subunit [K02072]
  K5K99_06885: ABC transporter permease [K02072]
  K5K99_11665: ABC transporter permease [K02072]
  K5K99_04905: ATP-binding cassette domain-containing protein [K02071]
  K5K99_06880: ATP-binding cassette domain-containing protein [K02071]
  K5K99_11670: methionine ABC transporter ATP-binding protein [K02071]
  K5K99_01435: peptide ABC transporter substrate-binding protein [K15580]
  K5K99_04160: peptide ABC transporter substrate-binding protein [K15580]
  K5K99_04395: peptide ABC transporter substrate-binding protein [K15580]
  K5K99_05865: peptide ABC transporter substrate-binding protein [K15580]
  K5K99_10360: peptide ABC transporter substrate-binding protein [K15580]
  K5K99_12810: peptide ABC transporter substrate-binding protein [K15580]
  K5K99_12860: peptide ABC transporter substrate-binding protein [K15580]
  K5K99_12865: peptide ABC transporter substrate-binding protein [K15580]
  K5K99_12870: peptide ABC transporter substrate-binding protein [K15580]
  K5K99_12800: ABC transporter permease [K15581]
  K5K99_12795: ABC transporter permease [K15582]
  K5K99_12790: ABC transporter ATP-binding protein [K15583]
  K5K99_07900: ATP-binding cassette domain-containing protein [K10823]
  K5K99_12785: ATP-binding cassette domain-containing protein [K10823]
  K5K99_07185: metal ABC transporter substrate-binding protein [K19975]
  K5K99_07180: metal ABC transporter permease [K19976]
  K5K99_07175: metal ABC transporter ATP-binding protein [K19973; EC 7.2.2.5]
  K5K99_00195: ZinT/AdcA family metal-binding protein [K09815]
  K5K99_10685: metal ABC transporter substrate-binding protein [K09815]
  K5K99_03735: metal ABC transporter permease [K09816]
  K5K99_03740: metal ABC transporter ATP-binding protein [K09817; EC 7.2.2.20]
  K5K99_06870: biotin transporter BioY [K03523]
  K5K99_02040: energy-coupling factor transporter transmembrane protein EcfT [K16785]
  K5K99_06410: energy-coupling factor transporter transmembrane protein EcfT [K16785]
  K5K99_11175: energy-coupling factor transporter transmembrane protein EcfT [K16785]
  K5K99_02050: energy-coupling factor ABC transporter ATP-binding protein [K16786; EC 7.-.-.-]
  K5K99_02045: energy-coupling factor ABC transporter ATP-binding protein [K16787; EC 7.-.-.-]
  K5K99_13425: ABC transporter permease [K09692]
  K5K99_13440: ABC transporter ATP-binding protein [K09693; EC 7.5.2.4]
  K5K99_04960: ABC transporter permease [K11632]
  K5K99_04955: ABC transporter ATP-binding protein [K11631]
  ftsX (K5K99_12055): permease-like cell division protein FtsX [K09811]
  ftsE (K5K99_12060): cell division ATP-binding protein FtsE [K09812]
  K5K99_10040: hypothetical protein [K16919]
  K5K99_10035: ABC transporter ATP-binding protein [K16921]
  K5K99_06190: ABC transporter ATP-binding protein/permease [K18889]
  K5K99_08390: ATP-binding cassette domain-containing protein [K18889]
  K5K99_06185: ABC transporter ATP-binding protein/permease [K18890]
  K5K99_08395: ABC transporter ATP-binding protein/permease [K18890]
  K5K99_10670: ABC transporter ATP-binding protein/permease [K18891]
  K5K99_10665: ABC transporter ATP-binding protein/permease [K18892]
  K5K99_04260: ABC transporter ATP-binding protein/permease [K18216]
  K5K99_04265: ABC transporter ATP-binding protein/permease [K18217]
  K5K99_00830: ABC transporter ATP-binding protein/permease [K18887]
  K5K99_06025: ABC transporter ATP-binding protein/permease [K18887]
  K5K99_07835: ABC transporter ATP-binding protein/permease [K18887]
  K5K99_13595: ABC transporter ATP-binding protein/permease [K18887]
  K5K99_00835: ABC transporter ATP-binding protein/permease [K18888]
  K5K99_06020: ABC transporter ATP-binding protein/permease [K18888]
  K5K99_07840: ABC transporter ATP-binding protein/permease [K18888]
  K5K99_13590: ABC transporter ATP-binding protein/permease [K18888]
  cydC (K5K99_03410): thiol reductant ABC exporter subunit CydC [K16012]
  cydD (K5K99_03405): thiol reductant ABC exporter subunit CydD [K16013]
  K5K99_11690: ATP-binding cassette domain-containing protein [K18231]
  abc-f (K5K99_12285): ABC-F type ribosomal protection protein [K18231]
